Organism: Lactococcus protaetiae. Proteins placed by automatic annotation (unreviewed entries).

Sub-pathway: L-threonine from L-aspartate
Step 1 of 5: aspartate kinase (EC 2.7.2.4). Genes: FLP15_06550 (A0A514Z8F6)
  L-aspartate + ATP = 4-phospho-L-aspartate + ADP [RHEA:23776]
Step 2 of 5: aspartate-semialdehyde dehydrogenase (EC 1.2.1.11). Genes: asd (FLP15_11105, A0A514ZAK7)
  L-aspartate 4-semialdehyde + phosphate + NADP(+) = 4-phospho-L-aspartate + NADPH + H(+) [RHEA:24284]
Step 3 of 5: homoserine dehydrogenase (EC 1.1.1.3). Genes: FLP15_08975 (A0A514Z9K5)
  L-homoserine + NADP(+) = L-aspartate 4-semialdehyde + NADPH + H(+) [RHEA:15761]
Step 4 of 5: homoserine kinase (EC 2.7.1.39). Genes: thrB (FLP15_08970, A0A514Z9L1)
  L-homoserine + ATP = O-phospho-L-homoserine + ADP + H(+) [RHEA:13985]

Pathway: L-threonine biosynthesis (amino-acid biosynthesis) in Lactococcus protaetiae.
